DUMP biosynthesis in Botryobasidium botryosum FD-172 SS1

Class: Pyrimidine metabolism. Proteins placed by automatic annotation (unreviewed entries).

Sub-pathway: dUMP from dCTP (dUTP route)
Step 2 of 2: dUTP diphosphatase (EC 3.6.1.23). Genes: BOTBODRAFT_145768 (A0A067MQE5)
  dUTP + H2O = dUMP + diphosphate + H(+) [RHEA:10248]
